RNA biosynthesis > RNA polymerase II-dependent transcription > transcription co-activation > SAGA complex > DUB histone deubiquitinating module > component UBP22
Oryza sativa ssp. indica, MapMan bin assignment (PLAZA 5.0)

Identifier: 15.3.4.3.2.2
Parent bin: RNA biosynthesis > RNA polymerase II-dependent transcription > transcription co-activation > SAGA complex > DUB histone deubiquitinating module

Genes assigned to this bin (1):
- OsR498G0409376000.01
